Aminoacyl-tRNA biosynthesis - Pyxidicoccus parkwayensis
KEGG pathway ppak00970
Organism: Pyxidicoccus parkwayensis (Prokaryotes > Bacteria > Myxococcota > Pyxidicoccus)
The steps and any description are KEGG's general ones. This genome's genes are matched to them by orthology.
Only part of this genome's gene assignments is listed here.
Class: Genetic Information Processing > Translation

Reactions:
* L-Arginine => L-Arginyl-tRNA(Arg). ATP + L-Arginine + tRNA(Arg) <=> AMP + Diphosphate + L-Arginyl-tRNA(Arg) (R03646, EC 6.1.1.19). Catalysed by arginyl-tRNA synthetase: argS (JY651_19425).
* L-Asparagine => L-Asparaginyl-tRNA(Asn). ATP + L-Asparagine + tRNA(Asn) <=> AMP + Diphosphate + L-Asparaginyl-tRNA(Asn) (R03648, EC 6.1.1.22). Catalysed by asparaginyl-tRNA synthetase: asnS (JY651_26450).
* L-Asparaginyl-tRNA(Asn) => L-Aspartyl-tRNA(Asn). L-Asparaginyl-tRNA(Asn) + L-Glutamate + Orthophosphate + ADP <=> L-Aspartyl-tRNA(Asn) + L-Glutamine + ATP + H2O (R04212, EC 6.3.5.6). Catalysed by aspartyl-tRNA(Asn)/glutamyl-tRNA(Gln) amidotransferase subunit A: gatA (JY651_31130); aspartyl-tRNA(Asn)/glutamyl-tRNA(Gln) amidotransferase subunit B: gatB (JY651_31125); aspartyl-tRNA(Asn)/glutamyl-tRNA(Gln) amidotransferase subunit C: gatC (JY651_31135).
* L-Cysteine => L-Cysteinyl-tRNA(Cys). ATP + L-Cysteine + tRNA(Cys) <=> AMP + Diphosphate + L-Cysteinyl-tRNA(Cys) (R03650, EC 6.1.1.16). Catalysed by cysteinyl-tRNA synthetase: JY651_24315.
* L-Glutamine => Glutaminyl-tRNA. ATP + L-Glutamine + tRNA(Gln) <=> AMP + Diphosphate + Glutaminyl-tRNA (R03652, EC 6.1.1.18). Catalysed by glutaminyl-tRNA synthetase: JY651_25820.
* Glutaminyl-tRNA => L-Glutamyl-tRNA(Gln). Glutaminyl-tRNA + L-Glutamate + Orthophosphate + ADP <=> L-Glutamyl-tRNA(Gln) + L-Glutamine + ATP + H2O (R03905, EC 6.3.5.7). Catalysed by aspartyl-tRNA(Asn)/glutamyl-tRNA(Gln) amidotransferase subunit A: gatA; aspartyl-tRNA(Asn)/glutamyl-tRNA(Gln) amidotransferase subunit B: gatB; aspartyl-tRNA(Asn)/glutamyl-tRNA(Gln) amidotransferase subunit C: gatC.
* Glycine => Glycyl-tRNA(Gly). ATP + Glycine + tRNA(Gly) <=> AMP + Diphosphate + Glycyl-tRNA(Gly) (R03654, EC 6.1.1.14). Catalysed by glycyl-tRNA synthetase alpha chain: glyQ (JY651_21060).
* L-Isoleucine => L-Isoleucyl-tRNA(Ile). ATP + L-Isoleucine + tRNA(Ile) <=> AMP + Diphosphate + L-Isoleucyl-tRNA(Ile) (R03656, EC 6.1.1.5). Catalysed by isoleucyl-tRNA synthetase: JY651_10495.
* L-Lysine => L-Lysyl-tRNA. ATP + L-Lysine + tRNA(Lys) <=> AMP + Diphosphate + L-Lysyl-tRNA (R03658, EC 6.1.1.6). Catalysed by lysyl-tRNA synthetase, class II: lysS (JY651_08470).
* L-Methionine => L-Methionyl-tRNA. ATP + L-Methionine + tRNA(Met) <=> AMP + Diphosphate + L-Methionyl-tRNA (R03659, EC 6.1.1.10). Catalysed by methionyl-tRNA synthetase: metG (JY651_23090).
* L-Methionyl-tRNA + 10-Formyltetrahydrofolate <=> Tetrahydrofolate + N-Formylmethionyl-tRNA (R03940, EC 2.1.2.9). Catalysed by methionyl-tRNA formyltransferase: JY651_31525.
* L-Serine => L-Seryl-tRNA(Ser). ATP + L-Serine + tRNA(Ser) <=> AMP + Diphosphate + L-Seryl-tRNA(Ser) (R03662, EC 6.1.1.11). Catalysed by seryl-tRNA synthetase: serS (JY651_29185).
* L-Threonine => L-Threonyl-tRNA(Thr). ATP + L-Threonine + tRNA(Thr) <=> AMP + Diphosphate + L-Threonyl-tRNA(Thr) (R03663, EC 6.1.1.3). Catalysed by threonyl-tRNA synthetase: thrS (JY651_16255), thrS (JY651_25885).
* L-Tryptophan => L-Tryptophanyl-tRNA(Trp). ATP + L-Tryptophan + tRNA(Trp) <=> AMP + Diphosphate + L-Tryptophanyl-tRNA(Trp) (R03664, EC 6.1.1.2). Catalysed by tryptophanyl-tRNA synthetase: trpS (JY651_14400).
* L-Aspartate => L-Aspartyl-tRNA(Asp). tRNA(Asp) + L-Aspartate + ATP <=> L-Aspartyl-tRNA(Asp) + Diphosphate + AMP (R05577, EC 6.1.1.12). Catalysed by aspartyl-tRNA synthetase: aspS (JY651_08725).
* L-Glutamate => L-Glutamyl-tRNA(Glu). tRNA(Glu) + L-Glutamate + ATP <=> L-Glutamyl-tRNA(Glu) + Diphosphate + AMP (R05578, EC 6.1.1.17). Catalysed by glutamyl-tRNA synthetase: JY651_24065, gluQRS (JY651_32370).
* L-Serine => L-Seryl-tRNA(Sec). ATP + L-Serine + tRNA(Sec) <=> AMP + Diphosphate + L-Seryl-tRNA(Sec) (R08218, EC 6.1.1.11). Catalysed by seryl-tRNA synthetase: serS.
* L-Seryl-tRNA(Sec) => L-Selenocysteinyl-tRNA(Sec). L-Seryl-tRNA(Sec) + Selenophosphoric acid <=> L-Selenocysteinyl-tRNA(Sec) + Orthophosphate (R08219, EC 2.9.1.1). Catalysed by L-seryl-tRNA(Ser) seleniumtransferase: selA (JY651_19115).

Other genes on the map:
* JY651_29360: tRNA-Asn [K14220]
* JY651_04445: tRNA-Asp [K14221]
* JY651_38080: tRNA-Glu [K14224]
* JY651_08610: tRNA-Ile [K14227]
* JY651_09805: tRNA-Sec [K14238]
